MapMan bin: Coenzyme metabolism > molybdenum cofactor biosynthesis > molybdenum ion insertion
Species: Marchantia polymorpha
Database: MapMan bin assignment (MapMan store resource 538)
Identifier: 7.1.3
Parent bin: Coenzyme metabolism > molybdenum cofactor biosynthesis
Child terms with annotated genes: Coenzyme metabolism > molybdenum cofactor biosynthesis > molybdenum ion insertion > bifunctional molybdopterin adenylyltransferase and molybdenumtransferase (CNX1) (1)

Coenzyme metabolism > molybdenum cofactor biosynthesis > molybdenum ion insertion > bifunctional molybdopterin adenylyltransferase and molybdenumtransferase (CNX1) (1):
mapoly1495s0001
